Organism: Glycine max
Source: MapMan bin assignment (MapMan store resource 533)

Genes assigned to this bin (3):
- glyma.14g003300
- glyma.14g196500
- LOC100499961 (uncharacterized LOC100499961)

MapMan bin: Protein modification > acetylation > NatA/NatE N-terminal acetylase complexes > NatE catalytic component NAA50
Identifier: 18.2.1.2
Parent bin: Protein modification > acetylation > NatA/NatE N-terminal acetylase complexes
